1296.67 (emmamglass/ProbioticsAndWomensHealth): Thiamine metabolism
Organism: Mammaliicoccus sciuri
11 reactions and 12 genes.
The model file names no subsystems; reactions are grouped by the subsystem or pathway that their identifiers have in BiGG, VMH, KEGG or MetaCyc, so a group may be only a fragment of its pathway.
Gene identifiers with a prefix, such as sscu:CEP64_00950, appear to be sequence matches in KEGG and can belong to other species.

1. glycine oxidase (rxn07295_c), EC 1.4.3.19
   Glycine → Iminoglycine + 2 H+  (cytosol)
   Genes: sscu:CEP64_00950

2. 2-(2-carboxy-4-methylthiazol-5-yl)ethyl phosphate isomerase (rxn16823_c), EC 5.3.99.10
   (2R,5Z)-4-methyl-5-[2-(phosphonatooxy)ethylidene]-2,5-dihydro-1,3-thiazole-2-carboxylate → 2-(2-Carboxy-4-methylthiazol-5-yl)ethyl phosphate  (cytosol)
   Genes: sscu:CEP64_00955

3. Hydroxyethylthiazole Kinase (rxn31983_c), EC 2.7.1.50
   4-Methyl-5--2-hydroxyethyl-thiazole + ATP ⇌ 4-Methyl-5--2-phosphoethyl-thiazole + ADP + H+  (cytosol)
   Genes: sscu:CEP64_02915

4. Tmp-Ppase (rxn29006_c), EC 2.5.1.3
   4-Amino-2-methyl-5-diphosphomethylpyrimidine + H+ + 4-Methyl-5--2-phosphoethyl-thiazole ⇌ Thiamine phosphate + PPi  (cytosol)
   Genes: sscu:CEP64_02920

5. Rxnqt-4191.D (rxn33098_c), EC 3.1.3.-, 3.1.3.100, 3.1.3.2
   H2O + Thiamine phosphate → Phosphate + H+ + Thiamin  (cytosol)
   Genes: sscu:CEP64_07425 or llm:llmg_1854 or psuu:Psuf_007680 or sscu:CEP64_03210

6. Thiamine Pyrophosphokinase (rxn32226_c), EC 2.7.6.2
   Thiamin + ATP ⇌ AMP + TPP + H+  (cytosol)
   Genes: sscu:CEP64_07415

7. Thiamin Diphosphate Phosphohydrolase (rxn31790_c), EC 3.6.1.15
   H2O + TPP ⇌ Phosphate + H+ + Thiamine phosphate  (cytosol)
   Genes: sscu:CEP64_07425 or psuu:Psuf_007680 or sscu:CEP64_03210

8. Thiamin Hydrolase (rxn32104_c), EC 3.5.99.2
   Toxopyrimidine + 4-Methyl-5--2-hydroxyethyl-thiazole → H2O + Thiamin  (cytosol)
   Genes: sscu:CEP64_00705

9. 1-Deoxy-D-Xylulose-5-Phosphate Synthase (rxn27845_c), EC 2.2.1.7
   Pyruvate + H+ + Glyceraldehyde3-phosphate → 1-deoxy-D-xylulose5-phosphate + CO2  (cytosol)
   Genes: sscu:CEP64_05710

10. Hydroxymethylpyrimidine Kinase (Phosphorylating) (rxn28046_c), EC 2.7.1.49
   ATP + Toxopyrimidine ⇌ ADP + H+ + 4-Amino-5-phosphomethyl-2-methylpyrimidine  (cytosol)
   Genes: sscu:CEP64_02910

11. Hydroxymethylpyrimidine Phosphokinase (rxn28109_c), EC 2.7.4.7
   4-Amino-5-phosphomethyl-2-methylpyrimidine + ATP ⇌ ADP + 4-Amino-2-methyl-5-diphosphomethylpyrimidine  (cytosol)
   Genes: sscu:CEP64_02910